L-homocysteine biosynthesis in Flavimaricola marinus

Class: Amino-acid biosynthesis. Proteins placed by automatic annotation (unreviewed entries).

Sub-pathway: L-homocysteine from S-adenosyl-L-homocysteine
Step 1 of 1: adenosylhomocysteinase (EC 3.13.2.1). Genes: ahcY (LOM8899_01355, A0A238LCD6)
  S-adenosyl-L-homocysteine + H2O = L-homocysteine + adenosine [RHEA:21708]
